A KEGG organism pathway
Organism: Dietzia psychralcaliphila (Prokaryotes > Bacteria > Actinomycetota > Dietzia)
Derived from the reference map by orthology, which does not show that the pathway is active here.

## Genes
- A6048_05320: single-stranded DNA-binding protein [K03111]
- A6048_17190: single-stranded DNA-binding protein [K03111]
- A6048_05825: DNA repair protein RecO [K03584]
- A6048_01935: recombination protein RecR [K06187]
- A6048_09060: DNA recombination/repair protein RecA [K03553]
- A6048_06950: DNA polymerase I [K02335; EC 2.7.7.7]
- A6048_08815: Holliday junction DNA helicase RuvA [K03550]
- A6048_08810: Holliday junction DNA helicase RuvB [K03551; EC 5.6.2.4]
- A6048_08820: crossover junction endodeoxyribonuclease RuvC [K01159; EC 3.1.21.10]
- A6048_09485: ATP-dependent DNA helicase RecG [K03655; EC 5.6.2.4]
- A6048_06480: DNA polymerase III subunit alpha [K02337; EC 2.7.7.7]
- A6048_00010: DNA polymerase III subunit beta [K02338; EC 2.7.7.7]
- A6048_01925: DNA polymerase III subunit gamma/tau [K02343; EC 2.7.7.7]
- A6048_05735: DNA polymerase III subunit delta [K02340; EC 2.7.7.7]
- A6048_02510: DNA polymerase III subunit delta' [K02341; EC 2.7.7.7]
- A6048_01970: DNA polymerase III subunit epsilon [K02342; EC 2.7.7.7]
- A6048_06230: hypothetical protein [K02342; EC 2.7.7.7]
- A6048_09615: DNA polymerase III subunit epsilon [K02342; EC 2.7.7.7]
- A6048_09720: DNA polymerase III subunit epsilon [K02342; EC 2.7.7.7]
- A6048_08615: primosome assembly protein PriA [K04066; EC 5.6.2.4]

The pathway described above: Homologous recombination - Dietzia psychralcaliphila
KEGG pathway dpc03440
Class: Genetic Information Processing > Replication and repair

Homologous recombination (HR) is essential for the accurate repair of DNA double-strand breaks (DSBs), potentially lethal lesions. HR takes place in the late S-G2 phase of the cell cycle and involves the generation of a single-stranded region of DNA, followed by strand invasion, formation of a Holliday junction, DNA synthesis using the intact strand as a template, branch migration and resolution. It is investigated that RecA/Rad51 family proteins play a central role. The breast cancer susceptibility protein Brca2 and the RecQ helicase BLM (Bloom syndrome mutated) are tumor suppressors that maintain genome integrity, at least in part, through HR.
